TRNA-queuosine biosynthesis in Iodidimonas gelatinilytica

Class: tRNA modification. Proteins placed by automatic annotation (unreviewed entries).

Member: preQ1 synthase (EC 1.7.1.13). Genes: queF (JCM17845_10090, A0A5A7N021)
  7-aminomethyl-7-carbaguanine + 2 NADP(+) = 7-cyano-7-carbaguanine + 2 NADPH + 3 H(+) [RHEA:13409]
Member: tRNA-guanosine(34) preQ1 transglycosylase (EC 2.4.2.29). Genes: tgt (JCM17845_06740, A0A5A7MVL4)
  7-aminomethyl-7-carbaguanine + guanosine(34) in tRNA = 7-aminomethyl-7-carbaguanosine(34) in tRNA + guanine [RHEA:24104]
Member: S-adenosylmethionine:tRNA ribosyltransferase-isomerase (EC 2.4.99.17). Genes: queA (JCM17845_06750, A0A5A7MVU3)
  7-aminomethyl-7-carbaguanosine(34) in tRNA + S-adenosyl-L-methionine = epoxyqueuosine(34) in tRNA + adenine + L-methionine + 2 H(+) [RHEA:32155]
